Mitosis

Organism: Triticum timopheevii subsp. timopheevii
Source: Plant Reactome R-TTI-9640713; GO: mitotic cell cycle (GO:0000278)

Inferred computationally, by protein orthology, from the curated rice pathway; names of forms and residue numbers follow that pathway's proteins.

Part of: Cell cycle
Child pathways:
- G1 phase (followed by: G1/S transition)
- G1/S transition (followed by: S phase)
- S phase

Participating genes (sub-pathways included) (141): Tritim_EIv0.3_0008410, Tritim_EIv0.3_0020150, Tritim_EIv0.3_0022350, Tritim_EIv0.3_0029930, Tritim_EIv0.3_0032070, Tritim_EIv0.3_0037320, Tritim_EIv0.3_0041450, Tritim_EIv0.3_0058090, Tritim_EIv0.3_0061520, Tritim_EIv0.3_0064530, Tritim_EIv0.3_0068030, Tritim_EIv0.3_0077980, Tritim_EIv0.3_0080710, Tritim_EIv0.3_0085680, Tritim_EIv0.3_0116450, Tritim_EIv0.3_0119790, Tritim_EIv0.3_0122610, Tritim_EIv0.3_0126290, Tritim_EIv0.3_0140860, Tritim_EIv0.3_0144520, Tritim_EIv0.3_0148240, Tritim_EIv0.3_0152230, Tritim_EIv0.3_0162440, Tritim_EIv0.3_0165330, Tritim_EIv0.3_0171960, Tritim_EIv0.3_0192330, Tritim_EIv0.3_0192350, Tritim_EIv0.3_0194090, Tritim_EIv0.3_0219430, Tritim_EIv0.3_0253210, Tritim_EIv0.3_0269710, Tritim_EIv0.3_0276640, Tritim_EIv0.3_0283230, Tritim_EIv0.3_0286570, Tritim_EIv0.3_0321920, Tritim_EIv0.3_0323500, Tritim_EIv0.3_0323970, Tritim_EIv0.3_0355750, Tritim_EIv0.3_0385670, Tritim_EIv0.3_0401690, Tritim_EIv0.3_0409080, Tritim_EIv0.3_0416250, Tritim_EIv0.3_0419230, Tritim_EIv0.3_0478380, Tritim_EIv0.3_0482670, Tritim_EIv0.3_0501720, Tritim_EIv0.3_0517600, Tritim_EIv0.3_0518230, Tritim_EIv0.3_0527600, Tritim_EIv0.3_0535700, Tritim_EIv0.3_0537820, Tritim_EIv0.3_0537830, Tritim_EIv0.3_0542200, Tritim_EIv0.3_0583010, Tritim_EIv0.3_0602750, Tritim_EIv0.3_0620000, Tritim_EIv0.3_0620450, Tritim_EIv0.3_0630150, Tritim_EIv0.3_0638280, Tritim_EIv0.3_0640280, Tritim_EIv0.3_0640300, Tritim_EIv0.3_0645490, Tritim_EIv0.3_0697420, Tritim_EIv0.3_0703730, Tritim_EIv0.3_0710420, Tritim_EIv0.3_0727070, Tritim_EIv0.3_0745570, Tritim_EIv0.3_0755150, Tritim_EIv0.3_0772860, Tritim_EIv0.3_0816800, Tritim_EIv0.3_0836320, Tritim_EIv0.3_0842170, Tritim_EIv0.3_0848040, Tritim_EIv0.3_0857360, Tritim_EIv0.3_0880840, Tritim_EIv0.3_0893480, Tritim_EIv0.3_0897190, Tritim_EIv0.3_0904110, Tritim_EIv0.3_0934160, Tritim_EIv0.3_0941470, Tritim_EIv0.3_0945580, Tritim_EIv0.3_0949490, Tritim_EIv0.3_0952840, Tritim_EIv0.3_0961110, Tritim_EIv0.3_0965920, Tritim_EIv0.3_0970280, Tritim_EIv0.3_0970320, Tritim_EIv0.3_0981990, Tritim_EIv0.3_0986310, Tritim_EIv0.3_1000400, Tritim_EIv0.3_1006340, Tritim_EIv0.3_1018280, Tritim_EIv0.3_1021340, Tritim_EIv0.3_1056160, Tritim_EIv0.3_1057540, Tritim_EIv0.3_1065290, Tritim_EIv0.3_1067700, Tritim_EIv0.3_1071280, Tritim_EIv0.3_1075020, Tritim_EIv0.3_1082610, Tritim_EIv0.3_1091720, Tritim_EIv0.3_1091750, Tritim_EIv0.3_1105400, Tritim_EIv0.3_1105410, Tritim_EIv0.3_1105430, Tritim_EIv0.3_1110560, Tritim_EIv0.3_1126090, Tritim_EIv0.3_1132560, Tritim_EIv0.3_1172750, Tritim_EIv0.3_1188730, Tritim_EIv0.3_1191170, Tritim_EIv0.3_1204440, Tritim_EIv0.3_1232670, Tritim_EIv0.3_1232810, Tritim_EIv0.3_1240890, Tritim_EIv0.3_1243870, Tritim_EIv0.3_1251690, Tritim_EIv0.3_1281340, Tritim_EIv0.3_1286930, Tritim_EIv0.3_1309610, Tritim_EIv0.3_1341490, Tritim_EIv0.3_1341690, Tritim_EIv0.3_1350810, Tritim_EIv0.3_1354770, Tritim_EIv0.3_1362270, Tritim_EIv0.3_1365380, Tritim_EIv0.3_1386270, Tritim_EIv0.3_1402050, Tritim_EIv0.3_1406310, Tritim_EIv0.3_1414720, Tritim_EIv0.3_1425780, Tritim_EIv0.3_1455420, Tritim_EIv0.3_1464760, Tritim_EIv0.3_1468980, Tritim_EIv0.3_1538150, Tritim_EIv0.3_1543600, Tritim_EIv0.3_1553780, Tritim_EIv0.3_1564300, Tritim_EIv0.3_1594280, Tritim_EIv0.3_1602750, Tritim_EIv0.3_1607640